Butanoate metabolism in Enterococcus raffinosus ATCC 49464
Subsystem of AGORA2 Enterococcus raffinosus ATCC 49464, a genome-scale metabolic model of Enterococcus raffinosus ATCC 49464, version 2.01. It holds 8 reactions and 8 genes.

1. Acetyl-CoA:acetoacetyl-CoA transferase, reversible (ACACCTr), EC 2.8.3.8
   Acetoacetyl-CoA + Acetate ⇌ Acetoacetate + Acetyl-CoA  (cytosol)
   Genes: UAK_RS00755 and unknown gene

2. acetoin dehydrogenase complex (ACTNDH), EC 2.3.1.190
   (R)-Acetoin + CoA + NAD+ ⇌ Acetaldehyde + Acetyl-CoA + H+ + NADH  (cytosol)
   Genes: unknown gene and UAK_RS20435 and unknown gene and UAK_RS20430

3. Acetyl-CoA:butyrate-CoA transferase, reversible (BUTCTr), EC 2.8.3.8
   Acetate + Butanoyl-CoA ⇌ Acetyl-CoA + Butyrate  (cytosol)
   Genes: unknown gene and UAK_RS00755

4. Butyrate kinase, reversible (BUTKr), EC 2.7.2.7
   ATP + Butyrate ⇌ ADP + Butanoyl phosphate  (cytosol)
   Genes: UAK_RS01045

5. Phosphate butyryltransferase (EC 2.3.1.19) (PBUTT)
   Butanoyl-CoA + phosphate ⇌ Butanoyl phosphate + CoA  (cytosol)
   Genes: UAK_RS01050

6. acetolactate decarboxylase (ACLDC), EC 4.1.1.5
   (S)-2-Acetolactate + H+ → (R)-Acetoin + CO2  (cytosol)
   Genes: UAK_RS14460

7. R R butanediol dehydrogenase (BTDD_RR), EC 1.1.1.4
   R R 2 3 Butanediol + NAD+ ⇌ (R)-Acetoin + H+ + NADH  (cytosol)
   Genes: UAK_RS15460

8. succinate-semialdehyde dehydrogenase (NADP), reversible (SSALyr), EC 1.2.1.16
   H2O + NADP+ + Succinic semialdehyde ⇌ 2 H+ + NADPH + Succinate  (cytosol)
   Genes: UAK_RS10925

Genes: UAK_RS00755, UAK_RS14460, UAK_RS20435, UAK_RS20430, UAK_RS15460, UAK_RS01045, UAK_RS01050, UAK_RS10925